Organism: Halobellus salinus. Proteins placed by automatic annotation (unreviewed entries).

Sub-pathway: thiamine diphosphate from thiamine phosphate
Step 1 of 1: thiamine-phosphate kinase (EC 2.7.4.16). Genes: thiL (GCM10008995_03560, A0A830E7B4)
  thiamine phosphate + ATP = thiamine diphosphate + ADP [RHEA:15913]

Not placed at a step:
Member: tRNA uracil 4-sulfurtransferase (EC 2.8.1.4). Genes: thiI (GCM10008995_18780, A0A830EIT2)
  [ThiI sulfur-carrier protein]-S-sulfanyl-L-cysteine + a uridine in tRNA + 2 reduced [2Fe-2S]-[ferredoxin] + ATP + H(+) = [ThiI sulfur-carrier protein]-L-cysteine + a 4-thiouridine in tRNA + 2 oxidized [2Fe-2S]-[ferredoxin] + AMP + diphosphate [RHEA:24176]
  [ThiS sulfur-carrier protein]-C-terminal Gly-Gly-AMP + S-sulfanyl-L-cysteinyl-[cysteine desulfurase] + AH2 = [ThiS sulfur-carrier protein]-C-terminal-Gly-aminoethanethioate + L-cysteinyl-[cysteine desulfurase] + A + AMP + 2 H(+) [RHEA:43340]

Pathway: thiamine diphosphate biosynthesis (cofactor biosynthesis) in Halobellus salinus.
